Pathway: Folate transport and metabolism - Panicum virgatum (switchgrass)
KEGG pathway pvir04981
Organism: Panicum virgatum (switchgrass) (Eukaryotes > Plants > Monocots > Grass family)
Derived from the reference map by orthology, which does not show that the pathway is active here.
Class: Organismal Systems > Digestive system

Genes
- 120646827: homocysteine S-methyltransferase 1-like [K00547; EC 2.1.1.10]
- 120666881: homocysteine S-methyltransferase 3 [K00547; EC 2.1.1.10]
- 120692058: homocysteine S-methyltransferase 1 [K00547; EC 2.1.1.10]
- 120700075: homocysteine S-methyltransferase 3-like isoform X1 [K00547; EC 2.1.1.10]
- 120649829: serine hydroxymethyltransferase [K00600; EC 2.1.2.1]
- 120672564: serine hydroxymethyltransferase 7-like [K00600; EC 2.1.2.1]
- 120673746: serine hydroxymethyltransferase 4-like [K00600; EC 2.1.2.1]
- 120692176: serine hydroxymethyltransferase [K00600; EC 2.1.2.1]
- 120699310: serine hydroxymethyltransferase 4-like [K00600; EC 2.1.2.1]
- 120706680: serine hydroxymethyltransferase 4 [K00600; EC 2.1.2.1]
- 120706692: serine hydroxymethyltransferase 4-like [K00600; EC 2.1.2.1]
- 120708830: serine hydroxymethyltransferase 7-like [K00600; EC 2.1.2.1]
- 120647596: folylpolyglutamate synthase-like [K01930; EC 6.3.2.17]
- 120650592: folylpolyglutamate synthase-like isoform X1 [K01930; EC 6.3.2.17]
- 120688030: folylpolyglutamate synthase-like [K01930; EC 6.3.2.17]
- 120688833: folylpolyglutamate synthase-like [K01930; EC 6.3.2.17]
- 120661784: 5-formyltetrahydrofolate cyclo-ligase [K01934; EC 6.3.3.2]
- 120692710: 5-formyltetrahydrofolate cyclo-ligase [K01934; EC 6.3.3.2]
- 120696813: 5-formyltetrahydrofolate cyclo-ligase-like protein COG0212 [K01934; EC 6.3.3.2]
- 120640228: ABC transporter C family member 4-like [K05665; EC 7.6.2.3]
- 120640229: ABC transporter C family member 4-like [K05665; EC 7.6.2.3]
- 120640266: ABC transporter C family member 4-like [K05665; EC 7.6.2.3]
- 120670430: ABC transporter C family member 8-like [K05665; EC 7.6.2.3]
- 120672383: ABC transporter C family member 14-like [K05665; EC 7.6.2.3]
- 120681884: ABC transporter C family member 4-like isoform X1 [K05665; EC 7.6.2.3]
- 120682187: ABC transporter C family member 4-like [K05665; EC 7.6.2.3]
- 120683515: ABC transporter C family member 4-like [K05665; EC 7.6.2.3]
- 120697653: ABC transporter C family member 8-like [K05665; EC 7.6.2.3]
- 120704864: ABC transporter C family member 8-like [K05665; EC 7.6.2.3]
- 120705836: ABC transporter C family member 3-like [K05666]
- 120642229: ABC transporter G family member 5-like [K05681]
- 120642387: ABC transporter G family member 11-like [K05681]
- 120643814: ABC transporter G family member 25-like [K05681]
- 120647250: ABC transporter G family member 22-like isoform X1 [K05681]
- 120650655: ABC transporter G family member 11-like [K05681]
- 120652778: ABC transporter G family member 5-like [K05681]
- 120653014: ABC transporter G family member 26-like [K05681]
- 120660976: ABC transporter G family member 1-like [K05681]
- 120663928: ABC transporter G family member 12-like [K05681]
- 120665652: ABC transporter G family member 23-like [K05681]
- 120670865: ABC transporter G family member 4-like [K05681]
- 120672914: ABC transporter G family member 7-like isoform X1 [K05681]
- 120673019: ABC transporter G family member 10-like [K05681]
- 120674933: ABC transporter G family member STR2-like [K05681]
- 120679273: ABC transporter G family member 14-like [K05681]
- 120680130: ABC transporter G family member STR-like [K05681]
- 120681612: ABC transporter G family member 11-like isoform X1 [K05681]
- 120681987: ABC transporter G family member 1-like [K05681]
- 120683688: ABC transporter G family member 5-like [K05681]
- 120686299: ABC transporter G family member 25-like [K05681]
- 120687757: ABC transporter G family member 26-like [K05681]
- 120691641: ABC transporter G family member 11-like [K05681]
- 120692044: ABC transporter G family member 5-like [K05681]
- 120692420: ABC transporter G family member 22-like isoform X1 [K05681]
- 120697078: ABC transporter G family member 12-like [K05681]
- 120698864: ABC transporter G family member 23-like [K05681]
- 120703525: ABC transporter G family member 8-like [K05681]
- 120706150: ABC transporter G family member 7-like isoform X1 [K05681]
- 120707410: ABC transporter G family member 10-like [K05681]
- 120710152: ABC transporter G family member STR2-like [K05681]
- 120711503: ABC transporter G family member 14-like [K05681]
- 120711963: ABC transporter G family member STR-like [K05681]
